Organism: Sinimarinibacterium NLF-5-8, genome GCF_010092425.1 (Gammaproteobacteria); 1 of 17 orthologous groups of one pathway present.

- Ycf37, Photosystem I assembly protein Ycf37, contains TPR repeats (COG5714): GT972_RS10705 (WP_162078590.1, 332 aa), GT972_RS10925 (WP_162078632.1, 826 aa)
Not found in this genome: PsaA (COG5701), PsaB (COG5702), PsaC (COG5703), PsaD (COG5704), PsaE (COG5705), PsaF (COG5706), PsaI (COG5707), PsaJ (COG5708), PsaK (COG5709), PsaL (COG5710), PsaM (COG5711), Ycf4 (COG5712), Ycf3 (COG5713), Ycf33 (COG5715), LHCA5 (COG5743), PsaX (COG5745)

Pathway or system: Photosystem I.
